UMP biosynthesis via salvage pathway in Thiemannella venezuelensis

Class: Pyrimidine metabolism. Proteins placed by automatic annotation (unreviewed entries).

Sub-pathway: UMP from uracil
Step 1 of 1: uracil phosphoribosyltransferase (EC 2.4.2.9). Genes: upp (FHS22_006088, A0A841D834)
  UMP + diphosphate = 5-phospho-alpha-D-ribose 1-diphosphate + uracil [RHEA:13017]
